# Porphyrin metabolism - Vibrio furnissii
KEGG pathway vfu00860
Organism: Vibrio furnissii (Prokaryotes > Bacteria > other Gammaproteobacteria > Vibrio)
Derived from the reference map by orthology, which does not show that the pathway is active here.
Class: Metabolism > Metabolism of cofactors and vitamins

Heme biosynthesis, plants and bacteria, glutamate => heme (module M00121, complete in this genome):
1) L-Glutamate => L-Glutamyl-tRNA(Glu). tRNA(Glu) + L-Glutamate + ATP <=> L-Glutamyl-tRNA(Glu) + Diphosphate + AMP (R05578, EC 6.1.1.17). Catalysed by glutamyl-tRNA synthetase: vfu_A01109.
2) L-Glutamyl-tRNA(Glu) => (S)-4-Amino-5-oxopentanoate. L-Glutamyl-tRNA(Glu) + NADPH + H+ <=> (S)-4-Amino-5-oxopentanoate + tRNA(Glu) + NADP+ (R04109, EC 1.2.1.70). Catalysed by glutamyl-tRNA reductase: vfu_A01141.
3) (S)-4-Amino-5-oxopentanoate => 5-Aminolevulinate. 5-Aminolevulinate <=> (S)-4-Amino-5-oxopentanoate (R02272, EC 5.4.3.8). Catalysed by glutamate-1-semialdehyde 2,1-aminomutase: vfu_A00920.
4) 5-Aminolevulinate => Porphobilinogen. 2 5-Aminolevulinate <=> Porphobilinogen + 2 H2O (R00036, EC 4.2.1.24). Catalysed by porphobilinogen synthase: vfu_A00421, vfu_B00633.
5) Porphobilinogen => Hydroxymethylbilane. 4 Porphobilinogen + H2O <=> Hydroxymethylbilane + 4 Ammonia (R00084, EC 2.5.1.61). Catalysed by hydroxymethylbilane synthase: vfu_A00433.
6) Hydroxymethylbilane => Uroporphyrinogen III. Hydroxymethylbilane <=> Uroporphyrinogen III + H2O (R03165, EC 4.2.1.75). Catalysed by uroporphyrinogen-III synthase: vfu_A00432.
7) Uroporphyrinogen III => Coproporphyrinogen III. Uroporphyrinogen III <=> Coproporphyrinogen III + 4 CO2 (R03197, EC 4.1.1.37). Catalysed by uroporphyrinogen decarboxylase: vfu_A00034.
8) Coproporphyrinogen III => Protoporphyrinogen IX. Coproporphyrinogen III + Oxygen <=> Protoporphyrinogen IX + 2 CO2 + 2 H2O (R03220, EC 1.3.3.3). Catalysed by coproporphyrinogen III oxidase: vfu_A00264. Alternatively: Coproporphyrinogen III + 2 S-Adenosyl-L-methionine <=> Protoporphyrinogen IX + 2 CO2 + 2 L-Methionine + 2 5'-Deoxyadenosine (R06895, EC 1.3.98.3). Catalysed by oxygen-independent coproporphyrinogen III oxidase: vfu_A00429.
9) Protoporphyrinogen IX => Protoporphyrin. Protoporphyrinogen IX + 3 Quinone <=> Protoporphyrin + 3 Hydroquinone (R09489, EC 1.3.5.3). Catalysed by menaquinone-dependent protoporphyrinogen oxidase: vfu_A00361.
10) Protoporphyrin => Heme. Protoporphyrin + Fe2+ <=> Heme + 2 H+ (R00310, EC 4.98.1.1). Catalysed by protoporphyrin/coproporphyrin ferrochelatase: vfu_A02613.

Cobalamin biosynthesis, cobyrinate a,c-diamide => cobalamin (module M00122, complete in this genome):
1) Cob(II)yrinate a,c diamide => Adenosyl cobyrinate a,c diamide. 2 ATP + 2 Cob(II)yrinate a,c diamide + [Reduced NADPH---hemoprotein reductase] <=> 2 Triphosphate + 2 Adenosyl cobyrinate a,c diamide + [Oxidized NADPH---hemoprotein reductase] (R12184, EC 2.5.1.17). Catalysed by cob(I)alamin adenosyltransferase: vfu_A02563.
2) Adenosyl cobyrinate a,c diamide => Adenosyl cobyrinate hexaamide. Adenosyl cobyrinate a,c diamide + 4 L-Glutamine + 4 ATP + 4 H2O <=> Adenosyl cobyrinate hexaamide + 4 L-Glutamate + 4 Orthophosphate + 4 ADP (R05225, EC 6.3.5.10). Catalysed by adenosylcobyric acid synthase: vfu_B00354.
3) Adenosyl cobyrinate hexaamide => Adenosyl cobinamide. ATP + Adenosyl cobyrinate hexaamide + (R)-1-Aminopropan-2-ol <=> ADP + Orthophosphate + Adenosyl cobinamide (R07302, EC 6.3.1.10). Catalysed by adenosylcobinamide-phosphate synthase: vfu_A02912.
4) Adenosyl cobinamide => Adenosyl cobinamide phosphate. Adenosyl cobinamide + ATP <=> Adenosyl cobinamide phosphate + ADP (R05221, EC 2.7.1.156). Catalysed by adenosylcobinamide kinase / adenosylcobinamide-phosphate guanylyltransferase: vfu_A02109. Alternatively: Adenosyl cobinamide + GTP <=> Adenosyl cobinamide phosphate + GDP (R06558, EC 2.7.1.156). Catalysed by adenosylcobinamide kinase / adenosylcobinamide-phosphate guanylyltransferase: vfu_A02109.
Alternative to steps 3-4: Adenosyl cobyrinate hexaamide => Adenosyl cobinamide phosphate. Adenosyl cobyrinate hexaamide + D-1-Aminopropan-2-ol O-phosphate + ATP <=> Adenosyl cobinamide phosphate + ADP + Orthophosphate (R06529, EC 6.3.1.10). Catalysed by adenosylcobinamide-phosphate synthase: vfu_A02912.
5) Adenosyl cobinamide phosphate => Adenosine-GDP-cobinamide. Adenosyl cobinamide phosphate + GTP <=> Adenosine-GDP-cobinamide + Diphosphate (R05222, EC 2.7.7.62). Catalysed by adenosylcobinamide kinase / adenosylcobinamide-phosphate guanylyltransferase: vfu_A02109.
6) New starting compound: Dimethylbenzimidazole => N1-(5-Phospho-alpha-D-ribosyl)-5,6-dimethylbenzimidazole. Nicotinate D-ribonucleotide + Dimethylbenzimidazole <=> Nicotinate + N1-(5-Phospho-alpha-D-ribosyl)-5,6-dimethylbenzimidazole + H+ (R04148, EC 2.4.2.21). Catalysed by nicotinate-nucleotide--dimethylbenzimidazole phosphoribosyltransferase: vfu_A02111.
7) N1-(5-Phospho-alpha-D-ribosyl)-5,6-dimethylbenzimidazole => alpha-Ribazole. N1-(5-Phospho-alpha-D-ribosyl)-5,6-dimethylbenzimidazole + H2O <=> alpha-Ribazole + Orthophosphate (R04594, EC 3.1.3.73). Catalysed by alpha-ribazole phosphatase: vfu_A02108.
8) Adenosine-GDP-cobinamide + alpha-Ribazole => Cobamide coenzyme. Cobamide coenzyme + GMP <=> Adenosine-GDP-cobinamide + alpha-Ribazole (R05223, EC 2.7.8.26). Catalysed by adenosylcobinamide-GDP ribazoletransferase: vfu_A02110.

Siroheme biosynthesis, glutamyl-tRNA => siroheme (module M00846, partly present):
1) L-Glutamyl-tRNA(Glu) => (S)-4-Amino-5-oxopentanoate. Reaction R04109 (vfu_A01141), as in step 2 of module M00121.
2) (S)-4-Amino-5-oxopentanoate => 5-Aminolevulinate. Reaction R02272 (vfu_A00920), as in step 3 of module M00121.
3) 5-Aminolevulinate => Porphobilinogen. Reaction R00036 (vfu_A00421, vfu_B00633), as in step 4 of module M00121.
4) Porphobilinogen => Hydroxymethylbilane. Reaction R00084 (vfu_A00433), as in step 5 of module M00121.
5) Hydroxymethylbilane => Uroporphyrinogen III. Reaction R03165 (vfu_A00432), as in step 6 of module M00121.
6) Uroporphyrinogen III => Precorrin 2. 2 S-Adenosyl-L-methionine + Uroporphyrinogen III <=> 2 S-Adenosyl-L-homocysteine + Precorrin 2 (R03194, EC 2.1.1.107). Catalysed by uroporphyrin-III C-methyltransferase: vfu_A01557, vfu_A00700, vfu_B00440; uroporphyrin-III C-methyltransferase: vfu_A00431.
7) Precorrin 2 => Sirohydrochlorin. Precorrin 2 + NAD+ <=> Sirohydrochlorin + NADH + H+ (R03947, EC 1.3.1.76). Catalysed by precorrin-2 dehydrogenase: vfu_A02005.
8) Sirohydrochlorin => Siroheme. Reaction R02864. No gene is listed for this step.

Further reactions:
Coproporphyrin III => Fe-coproporphyrin III. Fe-coproporphyrin III + 2 H+ <=> Coproporphyrin III + Fe2+ (R11329, EC 4.99.1.9). Catalysed by protoporphyrin/coproporphyrin ferrochelatase: vfu_A02613.
Cob(I)yrinate a,c diamide => Adenosyl cobyrinate a,c diamide. Cob(I)yrinate a,c diamide + ATP <=> Adenosyl cobyrinate a,c diamide + Triphosphate (R05220, EC 2.5.1.17). Catalysed by cob(I)alamin adenosyltransferase: vfu_A02563.
Uroporphyrinogen I => Coproporphyrinogen I. Uroporphyrinogen I <=> Coproporphyrinogen I + 4 CO2 (R04972, EC 4.1.1.37). Catalysed by uroporphyrinogen decarboxylase: vfu_A00034.
Fe2+ => Fe3+. Oxygen + 4 Fe2+ + 4 H+ <=> 4 Fe3+ + 2 H2O (R00078, EC 1.16.3.1). Catalysed by bacterioferritin: vfu_A03153.
Heme => Heme O. Heme + H2O + trans,trans-Farnesyl diphosphate <=> Heme O + Diphosphate (R07411, EC 2.5.1.141). Catalysed by heme o synthase: vfu_B01004, vfu_B01108.
Heme O => Heme A. Heme O + H2O + 2 Acceptor <=> Heme A + 2 Reduced acceptor (R07412, EC 1.17.99.9). Catalysed by heme a synthase: vfu_B01107.
Heme => Biliverdin-IX-delta + Fe2+. Heme + 3 Reduced acceptor + 3 Oxygen <=> Biliverdin-IX-delta + CO + Fe2+ + 3 Acceptor + 3 H2O (R11816, EC 1.14.99.58). Catalysed by heme oxygenase (biliverdin-IX-beta and delta-forming): vfu_B01290.
Heme => Biliverdin-IX-beta + Fe2+. Heme + 3 Reduced acceptor + 3 Oxygen <=> Biliverdin-IX-beta + CO + Fe2+ + 3 Acceptor + 3 H2O (R11817, EC 1.14.99.58). Catalysed by heme oxygenase (biliverdin-IX-beta and delta-forming): vfu_B01290.
Cob(I)alamin => Cobamide coenzyme. ATP + Cob(I)alamin <=> Triphosphate + Cobamide coenzyme (R01492, EC 2.5.1.17). Catalysed by cob(I)alamin adenosyltransferase: vfu_A02563.
Cobinamide => Adenosyl cobinamide. ATP + Cobinamide <=> Triphosphate + Adenosyl cobinamide (R07268, EC 2.5.1.17). Catalysed by cob(I)alamin adenosyltransferase: vfu_A02563.

Modules complete in this genome:
Heme biosynthesis, plants and bacteria, glutamate => heme (M00121)
Cobalamin biosynthesis, cobyrinate a,c-diamide => cobalamin (M00122)
